A KEGG organism pathway
Organism: Athalassotoga saccharophila (Prokaryotes > Bacteria > Thermotogota > Athalassotoga)
Projected from a reference pathway through KEGG orthologs, so not all of it need apply to this organism.

## Reaction sequence 1 (genes listed for only part of it)
Step 1: CO2 => CO. Reaction R07157. No gene is listed for this step.
Step 2: From the substrate of step 1: CO2 => Formate. Formate + NADP+ <=> CO2 + NADPH + H+ (R00134, EC 1.17.1.10). Catalysed by formate dehydrogenase (NADP+) alpha subunit: ATHSA_0203.
Step 3: Formate + Tetrahydrofolate => 10-Formyltetrahydrofolate. Tetrahydrofolate + Formate + ATP <=> ADP + Orthophosphate + 10-Formyltetrahydrofolate (R00943, EC 6.3.4.3). Catalysed by formate--tetrahydrofolate ligase: ATHSA_0965.
Step 4: 10-Formyltetrahydrofolate => 5,10-Methenyltetrahydrofolate. 5,10-Methenyltetrahydrofolate + H2O <=> 10-Formyltetrahydrofolate + H+ (R01655, EC 3.5.4.9). Catalysed by methylenetetrahydrofolate dehydrogenase (NADP+) / methenyltetrahydrofolate cyclohydrolase: ATHSA_0964; methenyltetrahydrofolate cyclohydrolase: ATHSA_0205.
Step 5: 5,10-Methenyltetrahydrofolate => 5,10-Methylenetetrahydrofolate. 5,10-Methylenetetrahydrofolate + NADP+ <=> 5,10-Methenyltetrahydrofolate + NADPH (R01220, EC 1.5.1.5). Catalysed by methylenetetrahydrofolate dehydrogenase (NADP+) / methenyltetrahydrofolate cyclohydrolase: ATHSA_0964.
Step 6: 5,10-Methylenetetrahydrofolate => 5-Methyltetrahydrofolate. 5-Methyltetrahydrofolate + NAD+ <=> 5,10-Methylenetetrahydrofolate + NADH + H+ (R07168, EC 1.5.1.54). Catalysed by methylenetetrahydrofolate reductase (NADH): ATHSA_0513.
Step 7: CO + 5-Methyltetrahydrofolate => Tetrahydrofolate + Acetyl-CoA. Reaction R02289 then R08433 or R10243. No gene is listed for this step.

## Further reactions
- (S)-Methylmalonyl-CoA => (R)-Methylmalonyl-CoA. (R)-Methylmalonyl-CoA <=> (S)-Methylmalonyl-CoA (R02765, EC 5.1.99.1). Catalysed by methylmalonyl-CoA/ethylmalonyl-CoA epimerase: ATHSA_1120.
- (R)-Methylmalonyl-CoA <=> Succinyl-CoA (R00833, EC 5.4.99.2). Catalysed by methylmalonyl-CoA mutase, N-terminal domain: ATHSA_1802; methylmalonyl-CoA mutase, C-terminal domain: ATHSA_1801.
- Acetoacetyl-CoA => Acetyl-CoA. 2 Acetyl-CoA <=> CoA + Acetoacetyl-CoA (R00238, EC 2.3.1.9). Catalysed by acetyl-CoA C-acetyltransferase: ATHSA_1015.
- Acetyl-CoA => Pyruvate. 2 Reduced ferredoxin + Acetyl-CoA + CO2 + 2 H+ <=> 2 Oxidized ferredoxin + Pyruvate + CoA (R01196, EC 1.2.7.1, 1.2.7.11). Catalysed by 2-oxoglutarate/2-oxoacid ferredoxin oxidoreductase subunit alpha: ATHSA_0948, ATHSA_1328, ATHSA_1647; 2-oxoglutarate/2-oxoacid ferredoxin oxidoreductase subunit beta: ATHSA_0112, ATHSA_0947, ATHSA_1648; pyruvate-ferredoxin/flavodoxin oxidoreductase: ATHSA_0752.
- Acetyl-CoA => Pyruvate. Pyruvate + CoA + Oxidized flavodoxin <=> Acetyl-CoA + CO2 + Reduced flavodoxin (R10866, EC 1.2.8.1). Catalysed by pyruvate-ferredoxin/flavodoxin oxidoreductase: ATHSA_0752.
- Pyruvate => Phosphoenolpyruvate. ATP + Pyruvate + Orthophosphate <=> AMP + Phosphoenolpyruvate + Diphosphate (R00206, EC 2.7.9.1). Catalysed by pyruvate, orthophosphate dikinase: ATHSA_0970.
- Succinyl-CoA => 2-Oxoglutarate. 2 Reduced ferredoxin + Succinyl-CoA + CO2 + 2 H+ <=> 2 Oxidized ferredoxin + 2-Oxoglutarate + CoA (R01197, EC 1.2.7.11, 1.2.7.3). Catalysed by 2-oxoglutarate/2-oxoacid ferredoxin oxidoreductase subunit alpha: ATHSA_0948, ATHSA_1328, ATHSA_1647; 2-oxoglutarate/2-oxoacid ferredoxin oxidoreductase subunit beta: ATHSA_0112, ATHSA_0947, ATHSA_1648; 2-oxoglutarate ferredoxin oxidoreductase subunit delta: ATHSA_0969, ATHSA_1646; 2-oxoglutarate ferredoxin oxidoreductase subunit gamma: ATHSA_0111, ATHSA_1649.
- Acetyl phosphate <=> Acetate. ATP + Acetate <=> ADP + Acetyl phosphate (R00315, EC 2.7.2.1). Catalysed by acetate kinase: ATHSA_0840.

Name of this pathway: Carbon fixation pathways in prokaryotes - Athalassotoga saccharophila
KEGG pathway asac00720
Class: Metabolism > Energy metabolism
